One subsystem of 631.40 (emmamglass/ProbioticsAndWomensHealth), a genome-scale metabolic model of Yersinia intermedia: 27 reactions and 37 genes.
The model file names no subsystems; reactions are grouped by the subsystem or pathway that their identifiers have in BiGG, VMH, KEGG or MetaCyc, so a group may be only a fragment of its pathway.
The model names genes by KEGG entries, such as yin:CH53_2299. These are probably homologs, not this organism's own genes.

reaction | equation | compartment | EC | gene rule | PMID
D-glucuronate aldose-ketose-isomerase | beta-D-Glucuronic acid <-> D-Fructuronate | cytosol | 5.3.1.12 | yin:CH53_2299 | -
D-Mannonate:NAD+ 5-oxidoreductase | D-Mannonate + NAD <-> NADH + H+ + D-Fructuronate | cytosol | 1.1.1.57 | yin:CH53_252 | -
D-Galacturonate aldose-ketose-isomerase | galacturonate <-> D-Tagaturonate | cytosol | 5.3.1.12 | yin:CH53_2299 | -
D-Altronate:NAD+ 3-oxidoreductase | NAD + D-Altronate <-> NADH + H+ + D-Tagaturonate | cytosol | 1.1.1.58 | yin:CH53_2300 or sbu:SpiBuddy_3010 | -
D-mannonate hydro-lyase | D-Mannonate -> H2O + 2-keto-3-deoxygluconate | cytosol | 4.2.1.8 | sgl:SG1838 or yin:CH53_3953 or yin:CH53_251 or csz:CSSP291_08550 | -
2-Dehydro-3-deoxy-D-gluconate:NAD+ 5-oxidoreductase | 2-keto-3-deoxygluconate + NAD <-> 2,5-Diketo-3-deoxy-D-gluconate + NADH + H+ | cytosol | 1.1.1.125, 1.1.1.127 | yin:CH53_4261 or aal:EP13_11605 | -
5-Dehydro-4-deoxy-D-glucuronate ketol-isomerase | 5-Dehydro-4-deoxy-D-glucuronate <-> 2,5-Diketo-3-deoxy-D-gluconate | cytosol | 5.3.1.17 | yin:CH53_4260 | -
ATP:D-ribulose 5-phosphotransferase | alpha-D-Ribulose + ATP <-> ADP + H+ + D-Ribulose5-phosphate | cytosol | 2.7.1.16 | maad:AZF01_02615 or yin:CH53_3944 | -
L-Arabinose aldose-ketose-isomerase | alpha-L-Arabinose <-> L-Ribulose | cytosol | 5.3.1.4 | yin:CH53_3943 | -
ATP:L-ribulose 5-phosphotransferase | ATP + L-Ribulose <-> L-ribulose-5-phosphate + ADP + H+ | cytosol | 2.7.1.16 | yin:CH53_3944 | -
L-ribulose-5-phosphate 4-epimerase | L-ribulose-5-phosphate <-> D-Xylulose5-phosphate | cytosol | 5.1.3.4 | yin:CH53_3921 or yin:CH53_847 or daq:DAQ1742_04085 | -
Xylulokinase | D-Lyxulose + ATP <-> D-Xylulose5-phosphate + ADP + H+ | cytosol | 2.7.1.17 | yin:CH53_1666 or tep:TepRe1_2052 or cap:CLDAP_24790 | -
Ribulose Phosphate 3 Epimerase | L-ribulose-5-phosphate <-> L-Xylulose 5-phosphate | cytosol | 5.-.-.-, 5.1.3.1, 5.1.3.22 | yin:CH53_854 or yin:CH53_4241 or dzc:W909_18385 | -
ATP:L-xylulose 5-phosphotransferase | L-Lyxulose + ATP <-> L-Xylulose 5-phosphate + ADP + H+ | cytosol | 2.7.1.53 | yin:CH53_4239 or yin:CH53_855 | -
4-(4-Deoxy-Alpha-D-Galact-4-Enuronosyl)-D-Galacturonate Lyase | 4-(4-Deoxy-alpha-D-gluc-4-enuronosyl)-D-galacturonate -> 2 5-Dehydro-4-deoxy-D-glucuronate | cytosol | 4.2.2.6 | yin:CH53_4272 | -
D-Altronate Hydro-Lyase (2-Dehydro-3-Deoxy-D-Gluconate-Forming) | D-Altronate -> H2O + 2-keto-3-deoxygluconate | cytosol | 4.2.1.7 | yin:CH53_2301 | -
D-arabinitol:NAD 4-oxidoreductase | D-Lyxitol + NAD <-> NADH + H+ + D-Lyxulose | cytosol | 1.1.1.11 | psts:E05_23030 | -
D-xylose aldose-ketose-isomerase | alpha-D-Xylose <-> D-Lyxulose | cytosol | 5.3.1.5 | yin:CH53_1665 | -
Atp:L-Xylulose 1-Phosphotransferase | L-Lyxulose + ATP <-> L-Xylulose 1-phosphate + ADP + H+ | cytosol | 2.7.1.5 | yin:CH53_1103 | -
L-Xylulose 1-Phosphate Glycolaldehyde-Lyase (Glycerone-Phosphate-Forming) | L-Xylulose 1-phosphate <-> Glycerone-phosphate + Glycolaldehyde | cytosol | 4.1.2.19 | yin:CH53_1105 | -
D-xylose:NADP+ 1-oxidoreductase | beta-D-Xylose + NADP <-> D-Xylonolactone + NADPH + H+ | cytosol | 1.1.1.179 | paee:R70331_29815 | -
D-xylose:NAD+ 1-oxidoreductase | NAD + beta-D-Xylose <-> NADH + H+ + D-Xylonolactone | cytosol | 1.1.1.121 | paee:R70331_29815 | -
ATP:3-dehydro-L-gulonate 6-phosphotransferase | 3-Dehydro-L-gulonate + ATP <-> ADP + H+ + 3-keto-L-gulonate-6-phosphate | cytosol | 2.7.1.53 | yin:CH53_4239 or yin:CH53_855 | -
3-dehydro-L-gulonate-6-phosphate carboxy-lyase | 3-keto-L-gulonate-6-phosphate + H+ -> CO2 + L-Xylulose 5-phosphate | cytosol | 4.1.1.85 | yin:CH53_4240 or dze:Dd1591_0292 | -
3-Dehydro-L-gulonate:NAD+ 2-oxidoreductase | NAD + 3-Dehydro-L-gulonate <-> 2,3-Dioxo-L-gulonate + NADH + H+ | cytosol | 1.1.1.130 | yin:CH53_4238 | -
3-Dehydro-L-gulonate:NADP+ 2-oxidoreductase | NADP + 3-Dehydro-L-gulonate <-> NADPH + H+ + 2,3-Dioxo-L-gulonate | cytosol | 1.1.1.130 | yin:CH53_4238 | -
GALU | UTP + Glucose-1-phosphate <-> PPi + UDP-glucose | cytosol | 2.7.7.9 | yin:CH53_3323 or yin:CH53_3324 | -

Genes: yin:CH53_4240, dze:Dd1591_0292, yin:CH53_1666, tep:TepRe1_2052, cap:CLDAP_24790, yin:CH53_4261, aal:EP13_11605, yin:CH53_2299, sgl:SG1838, yin:CH53_3953, yin:CH53_251, csz:CSSP291_08550, maad:AZF01_02615, yin:CH53_3944, yin:CH53_3943, yin:CH53_3921, yin:CH53_847, daq:DAQ1742_04085, yin:CH53_854, yin:CH53_4241, dzc:W909_18385, yin:CH53_4272, yin:CH53_4260, yin:CH53_2301, yin:CH53_2300, sbu:SpiBuddy_3010, yin:CH53_252, psts:E05_23030, yin:CH53_1665, yin:CH53_1103, paee:R70331_29815, yin:CH53_4239, yin:CH53_855, yin:CH53_1105, yin:CH53_4238, yin:CH53_3323, yin:CH53_3324

Subsystem: Pentose and glucuronate interconversions